MapMan bin: Cell cycle organisation > mitosis and meiosis > chromosome segregation > centromere assembly and maintenance > chromosome passenger complex (CPC) > component INCENP/WYRD
Species: Ceratophyllum demersum
Database: MapMan bin assignment (PLAZA 5.0)
Identifier: 13.3.2.2.1.2
Parent bin: Cell cycle organisation > mitosis and meiosis > chromosome segregation > centromere assembly and maintenance > chromosome passenger complex (CPC)

Genes assigned to this bin (4):
- CDE02G2584
- CDE02G3132
- CDE02G4444
- CDE04G0223
